Organism: Sediminihaliea albiluteola. Proteins placed by automatic annotation (unreviewed entries).

Member: glucosamine-1-phosphate N-acetyltransferase (EC 2.3.1.157); UDP-N-acetylglucosamine diphosphorylase (EC 2.7.7.23). Genes: glmU (H2508_11025, A0A7W2YKS0)
  alpha-D-glucosamine 1-phosphate + acetyl-CoA = N-acetyl-alpha-D-glucosamine 1-phosphate + CoA + H(+) [RHEA:13725]
  N-acetyl-alpha-D-glucosamine 1-phosphate + UTP + H(+) = UDP-N-acetyl-alpha-D-glucosamine + diphosphate [RHEA:13509]
Member: UDP-3-O-(3-hydroxymyristoyl)glucosamine N-acyltransferase (EC 2.3.1.191). Genes: lpxD (H2508_06405, A0A7W2YJX4)
  a UDP-3-O-[(3R)-3-hydroxyacyl]-alpha-D-glucosamine + a (3R)-hydroxyacyl-[ACP] = a UDP-2-N,3-O-bis[(3R)-3-hydroxyacyl]-alpha-D-glucosamine + holo-[ACP] + H(+) [RHEA:53836]
Member: lipid-A-disaccharide synthase (EC 2.4.1.182). Genes: lpxB (H2508_06390, A0A7W2TVI5)
  a lipid X + a UDP-2-N,3-O-bis[(3R)-3-hydroxyacyl]-alpha-D-glucosamine = a lipid A disaccharide + UDP + H(+) [RHEA:67828]

Pathway: LPS lipid A biosynthesis (bacterial outer membrane biogenesis) in Sediminihaliea albiluteola.
